Organism: Arabidopsis thaliana
Source: MapMan bin assignment (Mercator4 X4, Ensembl Plants 39)

Genes assigned to this bin (1):
- XDH2 (xanthine dehydrogenase 2)

MapMan bin: Nucleotide metabolism > purines > catabolism > xanthine dehydrogenase
Identifier: 6.1.2.4
Parent bin: Nucleotide metabolism > purines > catabolism
